# Two-component system - Nocardioides lacus
KEGG pathway nlb02020
Organism: Nocardioides lacus (Prokaryotes > Bacteria > Actinomycetota > Nocardioides)
Derived from the reference map by orthology, which does not show that the pathway is active here.
Only part of this genome's gene assignments is listed here.
Class: Environmental Information Processing > Signal transduction

[Interactions and regulation (reference wiring, genes placed by orthology)]
- Key: -> activation, -| inhibition, => induced expression, =| repressed expression, --- binding, -+- dissociation, ..> indirect effect, -/- lost interaction, ... state change.
- mtrB -> mtrA (phosphorylation)
- mtrA => dnaA

[Genes]
- P5P86_02470: acetyl-CoA C-acetyltransferase [K00626; EC 2.3.1.9]
- P5P86_14735: acetyl-CoA C-acetyltransferase [K00626; EC 2.3.1.9]
- P5P86_10195: glycoside hydrolase family 6 protein [K01179; EC 3.2.1.4]
- dnaA (P5P86_01700): chromosomal replication initiator protein [K02313]
- P5P86_08240: Flp family type IVb pilin [K02651]
- csrA (P5P86_18320): carbon storage regulator [K03563]
- mtrB (P5P86_16220): two-component system, OmpR family, sensor histidine kinase MtrB [K07654; EC 2.7.13.3]
- mtrA (P5P86_16225): two-component system, OmpR family, response regulator MtrA [K07670]
